D-glycero-D-manno-heptose 7-phosphate biosynthesis in Thermosipho atlanticus DSM 15807

Class: Carbohydrate biosynthesis. Proteins placed by automatic annotation (unreviewed entries).

Sub-pathway: D-glycero-alpha-D-manno-heptose 7-phosphate and D-glycero-beta-D-manno-heptose 7-phosphate from sedoheptulose 7-phosphate
Step 1 of 1: D-sedoheptulose-7-phosphate isomerase (EC 5.3.1.28). Genes: gmhA (SAMN02745199_0478, A0A1M5RKY4)
  2 D-sedoheptulose 7-phosphate = D-glycero-alpha-D-manno-heptose 7-phosphate + D-glycero-beta-D-manno-heptose 7-phosphate [RHEA:27489]
